MapMan bin: PS > calvin cycle
Species: Eucalyptus grandis
Database: MapMan bin assignment (MapMan 3, Phytozome 201)
Identifier: 1.3.1007
Parent bin: PS > calvin cycle

Genes assigned to this bin (1):
- fructose-6-p
